Organism: Streptomyces mexicanus. Proteins placed by automatic annotation (unreviewed entries).

Sub-pathway: D-fructose 6-phosphate from N-acetylneuraminate
Step 5 of 5: glucosamine-6-phosphate deaminase (EC 3.5.99.6). Genes: nagB (H1R13_25020, A0A7X1I484)
  alpha-D-glucosamine 6-phosphate + H2O = beta-D-fructose 6-phosphate + NH4(+) [RHEA:12172]

Pathway: N-acetylneuraminate degradation (amino-sugar metabolism) in Streptomyces mexicanus.
